A KEGG organism pathway
Organism: Silene latifolia (white campion) (Eukaryotes > Plants > Eudicots > Pink family)
Derived from the reference map by orthology, which does not show that the pathway is active here.
Only part of this genome's gene assignments is listed here.

Genes:
- 141600482: ABC transporter A family member 1 isoform X1 [K05643]
- 141617983: ABC transporter B family member 28 isoform X1 [K05657]
- 141587143: ABC transporter B family member 2-like [K05658; EC 7.6.2.2]
- 141591565: ABC transporter B family member 21-like [K05658; EC 7.6.2.2]
- 141592802: ABC transporter B family member 9-like isoform X1 [K05658; EC 7.6.2.2]
- 141592803: ABC transporter B family member 9-like isoform X1 [K05658; EC 7.6.2.2]
- 141595849: putative ABC transporter B family member 8 [K05658; EC 7.6.2.2]
- 141597114: ABC transporter B family member 13-like [K05658; EC 7.6.2.2]
- 141600055: ABC transporter B family member 1 [K05658; EC 7.6.2.2]
- 141605652: ABC transporter B family member 6-like [K05658; EC 7.6.2.2]
- 141609729: ABC transporter B family member 15-like [K05658; EC 7.6.2.2]
- 141609745: ABC transporter B family member 15-like [K05658; EC 7.6.2.2]
- 141611821: ABC transporter B family member 19 [K05658; EC 7.6.2.2]
- 141642902: ABC transporter B family member 9 isoform X1 [K05658; EC 7.6.2.2]
- 141646704: ABC transporter B family member 11-like [K05658; EC 7.6.2.2]
- 141646713: ABC transporter B family member 21-like [K05658; EC 7.6.2.2]
- 141646714: ABC transporter B family member 11-like [K05658; EC 7.6.2.2]
- 141646716: ABC transporter B family member 21-like [K05658; EC 7.6.2.2]
- 141646718: ABC transporter B family member 11-like [K05658; EC 7.6.2.2]
- 141646719: ABC transporter B family member 11-like [K05658; EC 7.6.2.2]
- 141646720: ABC transporter B family member 21-like [K05658; EC 7.6.2.2]
- 141652419: ABC transporter B family member 11-like [K05658; EC 7.6.2.2]
- 141653794: ABC transporter B family member 11-like [K05658; EC 7.6.2.2]
- 141599936: ABC transporter B family member 25, mitochondrial isoform X1 [K05662]
- 141648151: ABC transporter C family member 13 [K05674]
- 141592214: ABC transporter G family member 20-like [K05681]
- 141592418: ABC transporter G family member 25 [K05681]
- 141594341: ABC transporter G family member 14-like [K05681]
- 141594772: ABC transporter G family member 1-like [K05681]
- 141594774: ABC transporter G family member 1-like [K05681]
- 141594775: ABC transporter G family member 1-like [K05681]
- 141594781: ABC transporter G family member 1-like [K05681]
- 141598806: ABC transporter G family member 21 [K05681]
- 141600025: ABC transporter G family member 6-like [K05681]
- 141605047: ABC transporter G family member 23 [K05681]
- 141605665: ABC transporter G family member 11 [K05681]
- 141606647: ABC transporter G family member 22 isoform X1 [K05681]
- 141607131: ABC transporter G family member 1-like [K05681]
- 141607179: ABC transporter G family member 1-like [K05681]
- 141607604: ABC transporter G family member 14-like [K05681]
- 141607876: ABC transporter G family member 1-like [K05681]
- 141619284: ABC transporter G family member 15-like isoform X1 [K05681]
- 141619285: ABC transporter G family member 15-like [K05681]
- 141623234: ABC transporter G family member 1-like [K05681]
- 141623359: ABC transporter G family member 5 [K05681]
- 141623379: ABC transporter G family member 7 [K05681]
- 141631172: ABC transporter G family member 5-like [K05681]
- 141640241: ABC transporter G family member 1-like [K05681]
- 141645859: ABC transporter G family member 9-like [K05681]
- 141646952: ABC transporter G family member 9-like [K05681]
- 141652981: ABC transporter G family member 4-like [K05681]
- 141656350: ABC transporter G family member 10 [K05681]
- 141656929: ABC transporter G family member 26 [K05681]
- 141592335: ABC transporter G family member 39-like [K08711]
- 141595743: pleiotropic drug resistance protein 1-like [K08711]
- 141597350: ABC transporter G family member 32 isoform X1 [K08711]
- 141599737: pleiotropic drug resistance protein 1-like [K08711]
- 141599739: pleiotropic drug resistance protein 1-like [K08711]
- 141600572: ABC transporter G family member 39-like isoform X1 [K08711]
- 141600585: ABC transporter G family member 39-like isoform X1 [K08711]
- 141600602: ABC transporter G family member 39-like [K08711]
- 141605565: pleiotropic drug resistance protein 1-like [K08711]
- 141610934: ABC transporter G family member 36-like [K08711]
- 141611099: ABC transporter G family member 36-like [K08711]
- 141611682: ABC transporter G family member 32-like [K08711]
- 141611696: pleiotropic drug resistance protein 1-like [K08711]
- 141611698: pleiotropic drug resistance protein 1-like isoform X1 [K08711]
- 141611699: pleiotropic drug resistance protein 1-like isoform X1 [K08711]
- 141615784: ABC transporter G family member 31 isoform X1 [K08711]
- 141647463: LOW QUALITY PROTEIN: pleiotropic drug resistance protein 3-like [K08711]
- 141647465: pleiotropic drug resistance protein 3-like [K08711]
- 141647469: pleiotropic drug resistance protein 3-like [K08711]
- 141652452: pleiotropic drug resistance protein 1-like isoform X1 [K08711]
- 141641967: ABC transporter D family member 1 isoform X1 [K25819; EC 7.6.2.4]

Name of this pathway: ABC transporters - Silene latifolia (white campion)
KEGG pathway slaf02010
Class: Environmental Information Processing > Membrane transport
